Organism: Brevibacterium casei. Proteins placed by automatic annotation (unreviewed entries).

Sub-pathway: 5-oxo-4,5-dihydro-2-furylacetate from catechol
Step 3 of 3: muconolactone Delta-isomerase (EC 5.3.3.4). Genes: catC (I6H47_04855, A0A7T4A0X2)
  (S)-muconolactone = (4,5-dihydro-5-oxofuran-2-yl)-acetate [RHEA:12348]

Pathway: beta-ketoadipate pathway (aromatic compound metabolism) in Brevibacterium casei.
